# Pyruvate metabolism - Butyricimonas virosa
KEGG pathway bvir00620
Organism: Butyricimonas virosa (Prokaryotes > Bacteria > Bacteroidota > Butyricimonas)
The steps and any description are KEGG's general ones. This genome's genes are matched to them by orthology.
Class: Metabolism > Carbohydrate metabolism

[Pyruvate oxidation, pyruvate => acetyl-CoA (module M00307, complete in this genome)]
1. Pyruvate + Thiamin diphosphate => 2-(alpha-Hydroxyethyl)thiamine diphosphate. Reaction R00014. No gene is listed for this step.
2. 2-(alpha-Hydroxyethyl)thiamine diphosphate + Enzyme N6-(lipoyl)lysine => [Dihydrolipoyllysine-residue acetyltransferase] S-acetyldihydrolipoyllysine + Thiamin diphosphate. Reaction R03270. No gene is listed for this step.
3. [Dihydrolipoyllysine-residue acetyltransferase] S-acetyldihydrolipoyllysine <=> Acetyl-CoA + Enzyme N6-(dihydrolipoyl)lysine. Reaction R02569. No gene is listed for this step.
  Alternative to steps 1-3: Pyruvate => Acetyl-CoA. Pyruvate + CoA + NAD+ <=> Acetyl-CoA + CO2 + NADH + H+ (R00209, EC 1.2.1.104). Catalysed by dihydrolipoyl dehydrogenase: lpdA (I6J59_18310). Alternatively: 2 Reduced ferredoxin + Acetyl-CoA + CO2 + 2 H+ <=> 2 Oxidized ferredoxin + Pyruvate + CoA (R01196, EC 1.2.7.1, 1.2.7.11). Catalysed by 2-oxoglutarate/2-oxoacid ferredoxin oxidoreductase subunit alpha: I6J59_06115, I6J59_06640; 2-oxoglutarate/2-oxoacid ferredoxin oxidoreductase subunit beta: I6J59_06120, I6J59_06635; pyruvate-ferredoxin/flavodoxin oxidoreductase: nifJ (I6J59_17360). Alternatively: Pyruvate + CoA + Oxidized flavodoxin <=> Acetyl-CoA + CO2 + Reduced flavodoxin (R10866, EC 1.2.8.1). Catalysed by pyruvate-ferredoxin/flavodoxin oxidoreductase: nifJ.
4. Enzyme N6-(dihydrolipoyl)lysine <=> Enzyme N6-(lipoyl)lysine. Enzyme N6-(dihydrolipoyl)lysine + NAD+ <=> Enzyme N6-(lipoyl)lysine + NADH + H+ (R07618, EC 1.8.1.4). Catalysed by dihydrolipoyl dehydrogenase: lpdA.

[Phosphate acetyltransferase-acetate kinase pathway, acetyl-CoA => acetate (module M00579, complete in this genome)]
1. Acetyl-CoA <=> Acetyl phosphate. Acetyl-CoA + Orthophosphate <=> CoA + Acetyl phosphate (R00230, EC 2.3.1.8). Catalysed by phosphate acetyltransferase: pta (I6J59_12605).
2. Acetyl phosphate <=> Acetate. ATP + Acetate <=> ADP + Acetyl phosphate (R00315, EC 2.7.2.1). Catalysed by acetate kinase: I6J59_12610.

[CAM (Crassulacean acid metabolism), light (module M00169, complete in this genome)]
1. (S)-Malate <=> Pyruvate + CO2. (S)-Malate + NADP+ <=> Pyruvate + CO2 + NADPH + H+ (R00216, EC 1.1.1.40). Catalysed by malate dehydrogenase (oxaloacetate-decarboxylating)(NADP+): I6J59_04730.
2. Pyruvate <=> Phosphoenolpyruvate. ATP + Pyruvate + Orthophosphate <=> AMP + Phosphoenolpyruvate + Diphosphate (R00206, EC 2.7.9.1). Catalysed by pyruvate, orthophosphate dikinase: I6J59_07245.

[Further reactions]
  Oxaloacetate <=> (S)-Malate. (S)-Malate + NAD+ <=> Oxaloacetate + NADH + H+ (R00342, EC 1.1.1.37). Catalysed by malate dehydrogenase: mdh (I6J59_06805).
  Phosphoenolpyruvate => Pyruvate. ATP + Pyruvate <=> ADP + Phosphoenolpyruvate (R00200, EC 2.7.1.40). Catalysed by pyruvate kinase: pyk (I6J59_09505).
  Acetate <=> Acetyl-CoA. ATP + Acetate + CoA <=> ADP + Acetyl-CoA + Orthophosphate (R00229, EC 6.2.1.13). Catalysed by acetate---CoA ligase (ADP-forming): I6J59_01555.
  Acetyl-CoA => Acetoacetyl-CoA. 2 Acetyl-CoA <=> CoA + Acetoacetyl-CoA (R00238, EC 2.3.1.9). Catalysed by acetyl-CoA C-acetyltransferase: I6J59_05570.
  Pyruvate => Oxaloacetate. ATP + Pyruvate + HCO3- <=> ADP + Orthophosphate + Oxaloacetate (R00344, EC 6.4.1.1). Catalysed by pyruvate carboxylase subunit B: I6J59_14820.
  Pyruvate => Acetate. Pyruvate + Ubiquinone + H2O <=> Acetate + Ubiquinol + CO2 (R03145, EC 1.2.5.1). Catalysed by pyruvate dehydrogenase (quinone): I6J59_08495.
  Oxaloacetate <=> Phosphoenolpyruvate. ATP + Oxaloacetate <=> ADP + Phosphoenolpyruvate + CO2 (R00341, EC 4.1.1.49). Catalysed by phosphoenolpyruvate carboxykinase (ATP): pckA (I6J59_19605).
  Phosphoenolpyruvate => Pyruvate. Nucleoside triphosphate + Pyruvate <=> NDP + Phosphoenolpyruvate (R02320, EC 2.7.1.40). Catalysed by pyruvate kinase: pyk.
  Oxaloacetate => Pyruvate. Oxaloacetate + 2 Sodium cation <=> Pyruvate + CO2 + 2 Sodium cation (R12212, EC 7.2.4.2). Catalysed by carboxybiotin decarboxylase: I6J59_15095.
  (S)-Malate <=> Fumarate. (S)-Malate <=> Fumarate + H2O (R01082, EC 4.2.1.2). Catalysed by fumarate hydratase, class I: I6J59_14480.
  Ethanol <=> Acetaldehyde. Ethanol + NADP+ <=> Acetaldehyde + NADPH + H+ (R00746, EC 1.1.1.2). Catalysed by alcohol dehydrogenase (NADP+): I6J59_02155.
  Acetaldehyde <=> Acetate. Acetaldehyde + NAD+ + H2O <=> Acetate + NADH + H+ (R00710, EC 1.2.1.3). Catalysed by aldehyde dehydrogenase (NAD+): I6J59_14490.
  (R)-S-Lactoylglutathione => (R)-Lactate. (R)-S-Lactoylglutathione + H2O <=> Glutathione + (R)-Lactate (R01736, EC 3.1.2.6). Catalysed by hydroxyacylglutathione hydrolase: I6J59_07565.
  (R)-S-Lactoylglutathione <=> Methylglyoxal. (R)-S-Lactoylglutathione <=> Glutathione + Methylglyoxal (R02530, EC 4.4.1.5). Catalysed by lactoylglutathione lyase: I6J59_08410.

[Modules complete in this genome]
  Phosphate acetyltransferase-acetate kinase pathway, acetyl-CoA => acetate (M00579)
  Pyruvate oxidation, pyruvate => acetyl-CoA (M00307)
  CAM (Crassulacean acid metabolism), light (M00169)
